Pathway: Nicotinate and nicotinamide metabolism - Capsulimonas corticalis
KEGG pathway ccot00760
Organism: Capsulimonas corticalis (Prokaryotes > Bacteria > Armatimonadota > Capsulimonas)
The steps and any description are KEGG's general ones. This genome's genes are matched to them by orthology.
Class: Metabolism > Metabolism of cofactors and vitamins

## NAD biosynthesis, aspartate => quinolinate => NAD (module M00115, complete in this genome)
Step 1: L-Aspartate => Iminoaspartate. L-Aspartate + Oxygen <=> Iminoaspartate + Hydrogen peroxide (R00481, EC 1.4.3.16). Catalysed by L-aspartate oxidase: nadB (CCAX7_008740).
Step 2: Iminoaspartate => Quinolinate. Quinolinate + 2 H2O + Orthophosphate <=> Iminoaspartate + Glycerone phosphate (R04292, EC 2.5.1.72). Catalysed by quinolinate synthase: nadA (CCAX7_47900).
Step 3: Quinolinate => Nicotinate D-ribonucleotide. Nicotinate D-ribonucleotide + Diphosphate + CO2 <=> Quinolinate + 5-Phospho-alpha-D-ribose 1-diphosphate (R03348, EC 2.4.2.19). Catalysed by nicotinate-nucleotide pyrophosphorylase (carboxylating): nadC (CCAX7_41960).
Step 4: Nicotinate D-ribonucleotide <=> Deamino-NAD+. ATP + Nicotinate D-ribonucleotide <=> Diphosphate + Deamino-NAD+ (R03005, EC 2.7.7.1, 2.7.7.18). Catalysed by nicotinate-nucleotide adenylyltransferase: nadD (CCAX7_37890); HTH-type transcriptional regulator, transcriptional repressor of NAD biosynthesis genes: nadR (CCAX7_46730).
Step 5: Deamino-NAD+ => NAD+. ATP + Deamino-NAD+ + L-Glutamine + H2O <=> AMP + Diphosphate + NAD+ + L-Glutamate (R00257, EC 6.3.5.1). Catalysed by NAD+ synthase (glutamine-hydrolysing): nadE (CCAX7_62570).

## Further reactions
  Nicotinate D-ribonucleotide <=> Nicotinate. Nicotinate D-ribonucleotide + Diphosphate + ADP + Orthophosphate <=> Nicotinate + 5-Phospho-alpha-D-ribose 1-diphosphate + ATP + H2O + H+ (R01724, EC 6.3.4.21). Catalysed by nicotinate phosphoribosyltransferase: pncB (CCAX7_000880).
  Nicotinate D-ribonucleotide => Nicotinate D-ribonucleoside. Nicotinate D-ribonucleotide + H2O <=> Nicotinate D-ribonucleoside + Orthophosphate (R03346, EC 3.1.3.5). Catalysed by 5'/3'-nucleotidase: surE (CCAX7_53150).
  Nicotinamide D-ribonucleotide <=> NAD+. ATP + Nicotinamide D-ribonucleotide <=> Diphosphate + NAD+ (R00137, EC 2.7.7.1, 2.7.7.18). Catalysed by nicotinate-nucleotide adenylyltransferase: nadD; HTH-type transcriptional regulator, transcriptional repressor of NAD biosynthesis genes: nadR.
  NAD+ => NADP+. ATP + NAD+ <=> ADP + NADP+ (R00104, EC 2.7.1.23). Catalysed by NAD+ kinase: nadK (CCAX7_47810).
  NAD+ <=> NADP+. NADPH + NAD+ <=> NADP+ + NADH (R00112, EC 1.6.1.1). Catalysed by NAD(P) transhydrogenase: udhA (CCAX7_22000).
  NAD+ => Nicotinamide. NAD+ + Histone N6-acetyl-L-lysine + H2O <=> Nicotinamide + Histone-L-lysine + O-Acetyl-ADP-ribose + H+ (R10633, EC 2.3.1.286). Catalysed by NAD-dependent protein deacetylase/lipoamidase: cobB (CCAX7_63370).
  NAD+ => Nicotinamide. NAD+ + Protein N6-acetyl-L-lysine + H2O <=> Nicotinamide + Protein lysine + O-Acetyl-ADP-ribose + H+ (R10634, EC 2.3.1.286). Catalysed by NAD-dependent protein deacetylase/lipoamidase: cobB.
  Nicotinamide D-ribonucleotide => Nicotinamide-beta-riboside. Nicotinamide D-ribonucleotide + H2O <=> Nicotinamide-beta-riboside + Orthophosphate (R02323, EC 3.1.3.5). Catalysed by 5'/3'-nucleotidase: surE.
  Nicotinamide-beta-riboside => Nicotinamide D-ribonucleotide. ATP + Nicotinamide-beta-riboside <=> ADP + Nicotinamide D-ribonucleotide (R02324, EC 2.7.1.22). Catalysed by HTH-type transcriptional regulator, transcriptional repressor of NAD biosynthesis genes: nadR.

## Modules complete in this genome
  NAD biosynthesis, aspartate => quinolinate => NAD (M00115)
